Histidine biosynthesis in Radiobacillus deserti TKL69

Genome GCF_007301515.1 (Bacilli); 10 of 11 orthologous groups present.

- PrsA, Phosphoribosylpyrophosphate synthetase (COG0462; EC 2.7.6.1): FN924_RS00350 (WP_143891578.1, 317 aa), FN924_RS15155 (WP_143895911.1, 320 aa)
- HisG, ATP phosphoribosyltransferase (COG0040; EC 2.4.2.17): FN924_RS09065 (WP_143893762.1, 206 aa)
- HisI2, Phosphoribosyl-ATP pyrophosphohydrolase (COG0140; EC 3.6.1.31): FN924_RS09095 (WP_143893773.1, 220 aa)
- HisI1, Phosphoribosyl-AMP cyclohydrolase (COG0139; EC 3.5.4.19): FN924_RS09095 (WP_143893773.1, 220 aa)
- HisA, Phosphoribosylformimino-5-aminoimidazole carboxamide ribonucleotide (ProFAR) isomerase (COG0106; EC 5.3.1.16): FN924_RS09085 (WP_143893769.1, 233 aa)
- HisF, Imidazole glycerol-phosphate, synthase subunit (COG0107; EC 4.3.2.10): FN924_RS09090 (WP_143893771.1, 254 aa)
- HisH, Imidazole glycerol-phosphate synthase, glutamine amidotransferase subunit (COG0118; EC 4.3.2.10): FN924_RS09080 (WP_143893767.1, 205 aa)
- HisB2, Imidazole glycerol-phosphate dehydratase (COG0131; EC 4.2.1.19): FN924_RS09075 (WP_143893766.1, 195 aa)
- HIS2, Histidinol phosphatase, PHP family (COG1387; EC 3.1.3.15): FN924_RS09055 (WP_194709707.1, 264 aa), FN924_RS11795 (WP_143894718.1, 571 aa)
- HisD, Histidinol dehydrogenase (COG0141; EC 1.1.1.23): FN924_RS09070 (WP_143893764.1, 437 aa)
Not found in this genome: HisB1/GmhB (COG0241)
